Pathway: Salivary secretion - Gorilla gorilla gorilla (western lowland gorilla)
KEGG pathway ggo04970
Organism: Gorilla gorilla gorilla (western lowland gorilla) (Eukaryotes > Animals > Mammals > Primates)
The steps and any description are KEGG's general ones. This genome's genes are matched to them by orthology.
Class: Organismal Systems > Digestive system

Interactions and regulation (reference wiring, genes placed by orthology)
  L-Noradrenaline activates ADRB1/ADRB2/ADRB3 and ADRA1A/ADRA1B/ADRA1D.
  ADRB1/ADRB2/ADRB3 activates GNAS/101132215 [GNAS].
  GNAS/101132215 [GNAS] activates ADCY1 group (ADCY1, ADCY2, ADCY3, ADCY4, ADCY5, ADCY6, ADCY7, ADCY8, ADCY9).
  ADCY1 group activates 3',5'-Cyclic AMP.
  3',5'-Cyclic AMP activates PRKACB/PRKACG/PRKACA.
  PRKACB/PRKACG/PRKACA acts indirectly on VAMP2.
  ADRA1A/ADRA1B/ADRA1D activates GNAQ.
  GNAQ activates PLCB3 group (PLCB3, PLCB2, PLCB1, PLCB4).
  PLCB3 group activates Diacylglycerol and D-myo-Inositol 1,4,5-trisphosphate.
  Diacylglycerol activates PRKCA/PRKCB/PRKCG.
  D-myo-Inositol 1,4,5-trisphosphate activates ITPR1/ITPR2/ITPR3.
  Acetylcholine activates CHRM3.
  CHRM3 activates GNAQ.
  Calcium cation activates CALM2 group (CALM2, CALML4, CALM1, CALML5, CALML3, CALM3, CALML6, 101140627 [CALM]).
  Calcium cation acts indirectly on KCNN4, KCNMA1, BEST2 and AQP5.
  CALM2 group activates NOS1.
  NOS1 activates Nitric oxide.
  Nitric oxide activates GUCY1A1 group (GUCY1A1, GUCY1A2, GUCY1B1, 101128425 [GUCY1B]).
  GUCY1A1 group activates 3',5'-Cyclic GMP.
  3',5'-Cyclic GMP activates PRKG1/PRKG2.
  PRKG1/PRKG2 activates CD38/BST1.
  CD38/BST1 activates Cyclic ADP-ribose.
  Cyclic ADP-ribose activates RYR3.
  AQP5 changes state to AQP5.

Genes
  AMY1C (101133335): alpha-amylase 1 [K01176; EC 3.2.1.1]
  AMY2B (109024914): alpha-amylase 2B [K01176; EC 3.2.1.1]
  AMY2A (109028988): pancreatic alpha-amylase [K01176; EC 3.2.1.1]
  CD38 (101149825): ADP-ribosyl cyclase/cyclic ADP-ribose hydrolase 1 [K01242; EC 3.2.2.6, 2.4.99.20]
  FXYD2 (109023060): uncharacterized protein LOC109023060 isoform X1 [K01538]
  ATP1A2 (101132606): sodium/potassium-transporting ATPase subunit alpha-2 [K01539; EC 7.2.2.13]
  ATP1A4 (101133472): sodium/potassium-transporting ATPase subunit alpha-4 [K01539; EC 7.2.2.13]
  ATP1A3 (101136136): sodium/potassium-transporting ATPase subunit alpha-3 [K01539; EC 7.2.2.13]
  ATP1A1 (101154367): sodium/potassium-transporting ATPase subunit alpha-1 isoform X2 [K01539; EC 7.2.2.13]
  ATP1B2 (101133872): sodium/potassium-transporting ATPase subunit beta-2 [K01540]
  ATP1B3 (101140721): sodium/potassium-transporting ATPase subunit beta-3 isoform X1 [K01540]
  101143506: sodium/potassium-transporting ATPase subunit beta-3-like [K01540]
  ATP1B1 (101145254): sodium/potassium-transporting ATPase subunit beta-1 [K01540]
  ATP1B4 (101150859): protein ATP1B4 isoform X1 [K01540]
  CALM2 (101139013): calmodulin-2 isoform X1 [K02183]
  CALML4 (101139397): calmodulin-like protein 4 isoform X1 [K02183]
  101140627: calmodulin-2-like [K02183]
  CALM1 (101149474): calmodulin-1 [K02183]
  CALML5 (101151113): calmodulin-like protein 5 [K02183]
  CALML3 (101151475): calmodulin-like protein 3 [K02183]
  CALM3 (129528583): calmodulin-3 [K02183]
  CALML6 (129532589): calmodulin-like protein 6 isoform X1 [K02183]
  PRKCA (101124828): protein kinase [K02677; EC 2.7.11.13]
  CHRM3 (101123925): muscarinic acetylcholine receptor M3 [K04131]
  ADRA1A (101132819): alpha-1A adrenergic receptor isoform X1 [K04135]
  ADRA1B (101142001): alpha-1B adrenergic receptor [K04136]
  ADRA1D (101136863): alpha-1D adrenergic receptor [K04137]
  ADRB1 (101149664): beta-1 adrenergic receptor [K04141]
  ADRB2 (101142746): beta-2 adrenergic receptor [K04142]
  ADRB3 (101145102): beta-3 adrenergic receptor [K04143]
  PRKACB (101134260): cAMP-dependent protein kinase catalytic subunit beta isoform X1 [K04345; EC 2.7.11.11]
  PRKACG (101151469): cAMP-dependent protein kinase catalytic subunit gamma [K04345; EC 2.7.11.11]
  PRKACA (129528907): cAMP-dependent protein kinase catalytic subunit alpha isoform X1 [K04345; EC 2.7.11.11]
  101132215: neuroendocrine secretory protein 55 [K04632]
  GNAS (109023045): guanine nucleotide-binding protein G(s) subunit alpha isoform X10 [K04632]
  GNAQ (101149651): guanine nucleotide-binding protein G(q) subunit alpha [K04634]
  KCNMA1 (101153410): calcium-activated potassium channel subunit alpha-1 isoform X15 [K04936]
  KCNN4 (101129553): potassium intermediate/small conductance calcium-activated channel subfamily N member 4 [K04945]
  ITPR1 (101151145): inositol 1,4,5-trisphosphate receptor type 1 isoform X1 [K04958]
  ITPR2 (101151502): inositol 1,4,5-trisphosphate receptor type 2 [K04959]
  ITPR3 (101124725): inositol 1,4,5-trisphosphate receptor type 3 isoform X6 [K04960]
  RYR3 (101140612): ryanodine receptor 3 [K04963]
  TRPV6 (101149518): transient receptor potential cation channel subfamily V member 6 [K04975]
  SLC9A1 (101134383): sodium/hydrogen exchanger 1 isoform X1 [K05742]
  ATP2B2 (101125769): plasma membrane calcium-transporting ATPase 2 isoform X6 [K05850; EC 7.2.2.10]
  ATP2B1 (101129497): plasma membrane calcium-transporting ATPase 1 isoform X2 [K05850; EC 7.2.2.10]
  ATP2B4 (101146683): plasma membrane calcium-transporting ATPase 4 isoform X1 [K05850; EC 7.2.2.10]
  ATP2B3 (101151836): plasma membrane calcium-transporting ATPase 3 isoform X1 [K05850; EC 7.2.2.10]
  PLCB3 (101129357): 1-phosphatidylinositol 4,5-bisphosphate phosphodiesterase beta-3 [K05858; EC 3.1.4.11]
  PLCB2 (101140350): 1-phosphatidylinositol 4,5-bisphosphate phosphodiesterase beta-2 isoform X1 [K05858; EC 3.1.4.11]
  PLCB1 (101153613): 1-phosphatidylinositol 4,5-bisphosphate phosphodiesterase beta-1 isoform X1 [K05858; EC 3.1.4.11]
  PLCB4 (101154323): 1-phosphatidylinositol 4,5-bisphosphate phosphodiesterase beta-4 [K05858; EC 3.1.4.11]
  PRKG1 (101148943): cGMP-dependent protein kinase 1 isoform X1 [K07376; EC 2.7.11.12]
  ADCY1 (101125943): adenylate cyclase type 1 [K08041; EC 4.6.1.1]
  ADCY2 (101141389): adenylate cyclase type 2 [K08042; EC 4.6.1.1]
  ADCY3 (101144031): adenylate cyclase type 3 isoform X4 [K08043; EC 4.6.1.1]
  ADCY4 (101125890): adenylate cyclase type 4 isoform X1 [K08044; EC 4.6.1.1]
  ADCY5 (101150181): adenylate cyclase type 5 isoform X2 [K08045; EC 4.6.1.1]
  ADCY6 (101139873): adenylate cyclase type 6 [K08046; EC 4.6.1.1]
  ADCY7 (101126268): adenylate cyclase type 7 isoform X1 [K08047; EC 4.6.1.1]
  ADCY8 (101142672): adenylate cyclase type 8 isoform X1 [K08048; EC 4.6.1.1]
  ADCY9 (101145410): adenylate cyclase type 9 [K08049; EC 4.6.1.1]
  AQP5 (101154522): aquaporin-5 [K09867]
  SLC12A2 (101154445): solute carrier family 12 (sodium/potassium/chloride transporter), member 2 [K10951]
  GUCY1A1 (101139175): guanylate cyclase soluble subunit alpha-1 isoform X1 [K12318; EC 4.6.1.2]
  GUCY1A2 (101146114): guanylate cyclase soluble subunit alpha-2 [K12318; EC 4.6.1.2]
  101128425: LOW QUALITY PROTEIN: guanylate cyclase soluble subunit beta-2-like [K12319; EC 4.6.1.2]
  GUCY1B1 (101141380): guanylate cyclase soluble subunit beta-1 isoform X1 [K12319; EC 4.6.1.2]
  LPO (109025135): lactoperoxidase [K12550; EC 1.11.1.7]
  NOS1 (101147071): nitric oxide synthase, brain [K13240; EC 1.14.13.39]
  VAMP2 (101144329): vesicle-associated membrane protein 2 isoform X2 [K13504]
  SLC4A2 (101128372): solute carrier family 4 (anion exchanger), member 2 [K13855]
  BEST2 (101124723): bestrophin-2 [K13879]
  101150231: cystatin-SN [K13897]
  109023081: cystatin-SA [K13898]
  CST3 (101149507): cystatin-C [K13899]
  CST5 (101152045): cystatin-D [K13901]
  MUC5AC (101152206): mucin-5AC-like [K13908]
  MUC5B (101152571): mucin-5B [K13908]
  MUC7 (101149710): mucin-7 [K13909]
  PRH1 (101134531): salivary acidic proline-rich phosphoprotein 1/2 [K13910]
  PRH2 (101135362): salivary acidic proline-rich phosphoprotein 1/2 [K13910]
  DMBT1 (101129226): deleted in malignant brain tumors 1 protein [K13912]
  HTN3 (101143817): histatin [K13913]
  HTN1 (101144431): histatin [K13913]
  STATH (101145051): statherin [K13914]
  LYZ (101131902): lysozyme C precursor [K13915; EC 3.2.1.17]
  CAMP (101141595): cathelicidin antimicrobial peptide [K13916]
  BST1 (101145401): ADP-ribosyl cyclase/cyclic ADP-ribose hydrolase 2 [K18152; EC 3.2.2.6, 2.4.99.20]
  PRKG2 (101139285): cGMP-dependent protein kinase 2 isoform X1 [K19477; EC 2.7.11.12]
  PRKCB (101150691): protein kinase [K19662; EC 2.7.11.13]
  PRKCG (101139074): protein kinase [K19663; EC 2.7.11.13]
